One subsystem of EMBL GEMs Bosea vaviloviae Vaf18, a genome-scale metabolic model of Bosea vaviloviae Vaf18: 145 reactions and 130 genes (part 1 of 2).
The model file names no subsystems; reactions are grouped by the subsystem or pathway that their identifiers have in BiGG, VMH, KEGG or MetaCyc, so a group may be only a fragment of its pathway.

1. 2-Acyl-sn-glycero-3-phosphoethanolamine (n-C12:0) transporter via facilitated diffusion (periplasm)
   2-Acyl-sn-glycero-3-phosphoethanolamine (n-C12:0) [periplasm] -> 2-Acyl-sn-glycero-3-phosphoethanolamine (n-C12:0) [cytosol]

2. 2-Acyl-sn-glycero-3-phosphoethanolamine (n-C14:0) transporter via facilitated diffusion (periplasm)
   2-Acyl-sn-glycero-3-phosphoethanolamine (n-C14:0) [periplasm] -> 2-Acyl-sn-glycero-3-phosphoethanolamine (n-C14:0) [cytosol]

3. 2-Acyl-sn-glycero-3-phosphoethanolamine (n-C14:1) transporter via facilitated diffusion (periplasm)
   2-Acyl-sn-glycero-3-phosphoethanolamine (n-C14:1) [periplasm] -> 2-Acyl-sn-glycero-3-phosphoethanolamine (n-C14:1) [cytosol]

4. 2-Acyl-sn-glycero-3-phosphoethanolamine (n-C16:1) transporter via facilitated diffusion (periplasm)
   2-Acyl-sn-glycero-3-phosphoethanolamine (n-C16:1) [periplasm] -> 2-Acyl-sn-glycero-3-phosphoethanolamine (n-C16:1) [cytosol]

5. 2-Acyl-sn-glycero-3-phosphoethanolamine (n-C18:1) transporter via facilitated diffusion (periplasm)
   2-Acyl-sn-glycero-3-phosphoethanolamine (n-C18:1) [periplasm] -> 2-Acyl-sn-glycero-3-phosphoethanolamine (n-C18:1) [cytosol]

6. 2-Acyl-sn-glycero-3-phosphoglycerol (n-C12:0) transporter via facilitated diffusion (periplasm)
   2-Acyl-sn-glycero-3-phosphoglycerol (n-C12:0) [periplasm] -> 2-Acyl-sn-glycero-3-phosphoglycerol (n-C12:0) [cytosol]

7. 2-Acyl-sn-glycero-3-phosphoglycerol (n-C14:0) transporter via facilitated diffusion (periplasm)
   2-Acyl-sn-glycero-3-phosphoglycerol (n-C14:0) [periplasm] -> 2-Acyl-sn-glycero-3-phosphoglycerol (n-C14:0) [cytosol]

8. 2-Acyl-sn-glycero-3-phosphoglycerol (n-C14:1) transporter via facilitated diffusion (periplasm)
   2-Acyl-sn-glycero-3-phosphoglycerol (n-C14:1) [periplasm] -> 2-Acyl-sn-glycero-3-phosphoglycerol (n-C14:1) [cytosol]

9. 2-Acyl-sn-glycero-3-phosphoglycerol (n-C16:0) transporter via facilitated diffusion (periplasm)
   2-Acyl-sn-glycero-3-phosphoglycerol (n-C16:0) [periplasm] -> 2-Acyl-sn-glycero-3-phosphoglycerol (n-C16:0) [cytosol]

10. 2-Acyl-sn-glycero-3-phosphoglycerol (n-C16:1) transporter via facilitated diffusion (periplasm)
   2-Acyl-sn-glycero-3-phosphoglycerol (n-C16:1) [periplasm] -> 2-Acyl-sn-glycero-3-phosphoglycerol (n-C16:1) [cytosol]

11. 2-Acyl-sn-glycero-3-phosphoglycerol (n-C18:0) transporter via facilitated diffusion (periplasm)
   2-Acyl-sn-glycero-3-phosphoglycerol (n-C18:0) [periplasm] -> 2-Acyl-sn-glycero-3-phosphoglycerol (n-C18:0) [cytosol]

12. 2-Acyl-sn-glycero-3-phosphoglycerol (n-C18:1) transporter via facilitated diffusion (periplasm)
   2-Acyl-sn-glycero-3-phosphoglycerol (n-C18:1) [periplasm] -> 2-Acyl-sn-glycero-3-phosphoglycerol (n-C18:1) [cytosol]

13. 2DHGLCNkt tpp
   H+ [periplasm] + 2-Dehydro-D-gluconate [periplasm] -> H+ [cytosol] + 2-Dehydro-D-gluconate [cytosol]

14. 3OXOADPt LPAREN pp RPAREN
   H+ [periplasm] + 3-Oxoadipate [periplasm] <-> H+ [cytosol] + 3-Oxoadipate [cytosol]
   Genes: WP_083269894.1

15. 4-hydroxybenzoaldehyde transport in via proton symport  (periplasm)
   H+ [periplasm] + 4-Hydroxybenzaldehyde [periplasm] -> H+ [cytosol] + 4-Hydroxybenzaldehyde [cytosol]

16. 4 hydroxyphenylacetate transport in via proton symport periplasm
   H+ [periplasm] + 4-Hydroxyphenylacetate [periplasm] -> H+ [cytosol] + 4-Hydroxyphenylacetate [cytosol]
   Genes: WP_069688398.1

17. Acetate reversible transport via proton symport (periplasm)
   Acetate [periplasm] + H+ [periplasm] <-> Acetate [cytosol] + H+ [cytosol]
   Genes: WP_069688758.1

18. 2-oxoglutarate reversible transport via symport (periplasm)
   2-Oxoglutarate [periplasm] + H+ [periplasm] <-> 2-Oxoglutarate [cytosol] + H+ [cytosol]
   Genes: WP_069690910.1 or WP_083269894.1

19. D-alanyl-D-alanine (DalaDala) transport via ABC system (periplasm)
   ATP [cytosol] + H2O [cytosol] + D-Alanyl-D-alanine [periplasm] -> ADP [cytosol] + D-Alanyl-D-alanine [cytosol] + H+ [cytosol] + Phosphate [cytosol]
   Genes: WP_069688367.1 and WP_069688368.1 and WP_069688369.1 and WP_069688370.1 and WP_069693241.1

20. Arsenite transporter via sodium antiport (periplasm)
   Arsenite [cytosol] + Sodium [periplasm] -> Sodium [cytosol] + Arsenite [periplasm]
   Genes: WP_069688936.1

21. L-aspartate transport via ABC system (periplasm), EC 3.6.3.21
   ATP [cytosol] + H2O [cytosol] + L-Aspartate [periplasm] -> ADP [cytosol] + L-Aspartate [cytosol] + H+ [cytosol] + Phosphate [cytosol]
   Genes: (WP_069689950.1 and WP_069691841.1 and WP_069691845.1 and WP_069691846.1) or (WP_069691345.1 and WP_069693781.1 and WP_083269548.1 and WP_083269970.1)

22. Aspartate transport via proton symport (2 H) (periplasm)
   L-Aspartate [periplasm] + 2 H+ [periplasm] -> L-Aspartate [cytosol] + 2 H+ [cytosol]
   Genes: WP_069688758.1

23. Butanesulfonate transport via ABC system (periplasm)
   ATP [cytosol] + H2O [cytosol] + Butanesulfonate [periplasm] -> ADP [cytosol] + Butanesulfonate [cytosol] + H+ [cytosol] + Phosphate [cytosol]
   Genes: (WP_069692328.1 and WP_083269023.1 and WP_083269024.1) or (WP_069692328.1 and WP_083269023.1 and WP_083269202.1)

24. Benzaldehyde transport in via proton symport (periplasm)
   H+ [periplasm] + Benzaldehyde [periplasm] -> H+ [cytosol] + Benzaldehyde [cytosol]

25. Benzoate transport in via proton symport (periplasm)
   H+ [periplasm] + Benzoate [periplasm] -> H+ [cytosol] + Benzoate [cytosol]
   Genes: WP_069688758.1 or WP_069692851.1

26. L-Cysteinylglycine (Cys-Gly) transport via ABC system (periplasm)
   ATP [cytosol] + H2O [cytosol] + Cys-Gly [periplasm] -> ADP [cytosol] + Cys-Gly [cytosol] + H+ [cytosol] + Phosphate [cytosol]
   Genes: WP_069688367.1 and WP_069688368.1 and WP_069688369.1 and WP_069688370.1 and WP_069693241.1

27. Choline transport via ABC system (periplasm)
   ATP [cytosol] + H2O [cytosol] + Choline [periplasm] -> ADP [cytosol] + Choline [cytosol] + H+ [cytosol] + Phosphate [cytosol]
   Genes: (WP_069692063.1 and WP_069692064.1 and WP_069692065.1) or (WP_069692063.1 and WP_069692065.1 and WP_069692066.1)

28. CITt kt
   Citrate [periplasm] + H+ [periplasm] -> Citrate [cytosol] + H+ [cytosol]
   Genes: WP_069694208.1 or WP_083269800.1

29. CO2 transporter via diffusion (periplasm)
   CO2 [periplasm] <-> CO2 [cytosol]
   Genes: none (spontaneous)

30. L-carnitine transport via ABC system (periplasm)
   ATP [cytosol] + H2O [cytosol] + L-Carnitine [periplasm] -> ADP [cytosol] + L-Carnitine [cytosol] + H+ [cytosol] + Phosphate [cytosol]
   Genes: (WP_069689759.1 and WP_069689760.1 and WP_069689761.1) or (WP_069692063.1 and WP_069692064.1 and WP_069692065.1) or (WP_069692063.1 and WP_069692065.1 and WP_069692066.1)

31. L-carnitine outward transport (H+ antiport)
   L-Carnitine [periplasm] + H+ [periplasm] <-> L-Carnitine [cytosol] + H+ [cytosol]
   Genes: WP_083269894.1

32. D-carnitine transport via ABC system (periplasm)
   ATP [cytosol] + H2O [cytosol] + D-Carnitine [periplasm] -> ADP [cytosol] + D-Carnitine [cytosol] + H+ [cytosol] + Phosphate [cytosol]
   Genes: WP_069689759.1 and WP_069689760.1 and WP_069689761.1

33. D-carnitine outward transport (H+ antiport)
   D-Carnitine [periplasm] + H+ [periplasm] <-> D-Carnitine [cytosol] + H+ [cytosol]
   Genes: WP_083269894.1

34. Chromate transport via ABC system (periplasm)
   ATP [cytosol] + H2O [cytosol] + Chromate [periplasm] -> ADP [cytosol] + H+ [cytosol] + Phosphate [cytosol] + Chromate [cytosol]
   Genes: WP_069691619.1 and WP_069691620.1 and WP_069691621.1 and WP_069693821.1

35. Crotonobetaine transport via ABC system (periplasm)
   ATP [cytosol] + H2O [cytosol] + Crotonobetaine [periplasm] -> ADP [cytosol] + Crotonobetaine [cytosol] + H+ [cytosol] + Phosphate [cytosol]
   Genes: WP_069689759.1 and WP_069689760.1 and WP_069689761.1

36. Cronobetaine outward transport (H+ antiport)
   Crotonobetaine [periplasm] + H+ [periplasm] <-> Crotonobetaine [cytosol] + H+ [cytosol]
   Genes: WP_083269894.1

37. D-alanine transport in via proton symport (periplasm)
   D-Alanine [periplasm] + H+ [periplasm] -> D-Alanine [cytosol] + H+ [cytosol]

38. D-arabinose transport via proton antiport (periplasm)
   H+ [periplasm] + D Arabinose [cytosol] -> H+ [cytosol] + D Arabinose [periplasm]
   Genes: WP_069692035.1 or WP_069694251.1 or WP_083269695.1

39. Ethanesulfonate transport via ABC system (periplasm)
   ATP [cytosol] + H2O [cytosol] + Ethanesulfonate [periplasm] -> ADP [cytosol] + Ethanesulfonate [cytosol] + H+ [cytosol] + Phosphate [cytosol]
   Genes: (WP_069688351.1 and WP_083269023.1 and WP_083269024.1) or (WP_069690598.1 and WP_069692330.1 and WP_083269202.1) or (WP_069692328.1 and WP_083269023.1 and WP_083269024.1) or (WP_069692328.1 and WP_083269023.1 and WP_083269202.1)

40. Ethanol reversible transport via diffusion (periplasm)
   Ethanol [periplasm] <-> Ethanol [cytosol]
   Genes: none (spontaneous)

41. Fatty-acid--CoA ligase (isovalerate transport via vectoral Co-A coupling)
   ATP [cytosol] + Coenzyme A [cytosol] + H+ [periplasm] + 3-Methylbutanoic acid [periplasm] -> AMP [cytosol] + H+ [cytosol] + Diphosphate [cytosol] + Isovaleryl-CoA [cytosol]

42. Enterochelin transport2 via ABC system periplasm
   ATP [cytosol] + Enterochelin [cytosol] + H2O [cytosol] -> ADP [cytosol] + H+ [cytosol] + Phosphate [cytosol] + Enterochelin [periplasm]
   Genes: WP_069691927.1

43. Fumarate transport via proton symport (2 H) (periplasm)
   Fumarate [periplasm] + 2 H+ [periplasm] -> Fumarate [cytosol] + 2 H+ [cytosol]
   Genes: WP_069688758.1

44. Sn-glycerol-3-phosphocholine transport via ABC system (periplasm)
   ATP [cytosol] + H2O [cytosol] + Sn-Glycero-3-phosphocholine [periplasm] -> ADP [cytosol] + Sn-Glycero-3-phosphocholine [cytosol] + H+ [cytosol] + Phosphate [cytosol]
   Genes: WP_069688753.1 and WP_069689703.1 and WP_069689705.1 and WP_069689706.1

45. Sn-glycerol-3-phosphoethanolamine transport via ABC system (periplasm)
   ATP [cytosol] + H2O [cytosol] + Sn-Glycero-3-phosphoethanolamine [periplasm] -> ADP [cytosol] + Sn-Glycero-3-phosphoethanolamine [cytosol] + H+ [cytosol] + Phosphate [cytosol]
   Genes: WP_069688753.1 and WP_069689703.1 and WP_069689705.1 and WP_069689706.1

46. Sn-glycerol-3-phosphoglycerol transport via ABC system (periplasm)
   ATP [cytosol] + H2O [cytosol] + Glycerophosphoglycerol [periplasm] -> ADP [cytosol] + Glycerophosphoglycerol [cytosol] + H+ [cytosol] + Phosphate [cytosol]
   Genes: WP_069688753.1 and WP_069689703.1 and WP_069689705.1 and WP_069689706.1

47. Sn-glycerol-3-phosphoethanolamine transport via ABC system (periplasm)
   ATP [cytosol] + H2O [cytosol] + Sn-Glycero-3-phospho-1-inositol [periplasm] -> ADP [cytosol] + Sn-Glycero-3-phospho-1-inositol [cytosol] + H+ [cytosol] + Phosphate [cytosol]
   Genes: WP_069688753.1 and WP_069689703.1 and WP_069689705.1 and WP_069689706.1

48. Sn-glycerol-3-phosphoserine transport via ABC system (periplasm)
   ATP [cytosol] + H2O [cytosol] + Glycerophosphoserine [periplasm] -> ADP [cytosol] + Glycerophosphoserine [cytosol] + H+ [cytosol] + Phosphate [cytosol]
   Genes: WP_069688753.1 and WP_069689703.1 and WP_069689705.1 and WP_069689706.1

49. D-galactose transport via ABC system (periplasm), EC 3.6.3.17
   ATP [cytosol] + H2O [cytosol] + D-Galactose [periplasm] -> ADP [cytosol] + D-Galactose [cytosol] + H+ [cytosol] + Phosphate [cytosol]
   Genes: WP_069690566.1 and WP_069690567.1 and WP_069690568.1 and WP_083269848.1

50. D-galacturonate transport via proton symport, reversible (periplasm)
   D-Galacturonate [periplasm] + H+ [periplasm] <-> D-Galacturonate [cytosol] + H+ [cytosol]
   Genes: WP_069693255.1

51. D-glucose transport via ABC system (periplasm), EC 3.6.3.17
   ATP [cytosol] + H2O [cytosol] + D-Glucose [periplasm] -> ADP [cytosol] + D-Glucose [cytosol] + H+ [cytosol] + Phosphate [cytosol]
   Genes: WP_069688753.1 and WP_069691821.1 and WP_069691822.1 and WP_069691823.1

52. D-glucuronate transport via proton symport, reversible (periplasm)
   D-Glucuronate [periplasm] + H+ [periplasm] <-> D-Glucuronate [cytosol] + H+ [cytosol]
   Genes: WP_069693255.1

53. L-glutamine transport via ABC system (periplasm), EC 3.6.3.21
   ATP [cytosol] + H2O [cytosol] + L-Glutamine [periplasm] -> ADP [cytosol] + L-Glutamine [cytosol] + H+ [cytosol] + Phosphate [cytosol]
   Genes: (WP_069690738.1 and WP_069693081.1) or (WP_069689485.1 and WP_069691745.1 and WP_069691746.1) or (WP_069689485.1 and WP_069691746.1 and WP_069692071.1) or (WP_069691205.1 and WP_083269599.1 and WP_083269946.1)

54. L-glutamate transport via ABC system (periplasm), EC 3.6.3.21
   ATP [cytosol] + H2O [cytosol] + L-Glutamate [periplasm] -> ADP [cytosol] + L-Glutamate [cytosol] + H+ [cytosol] + Phosphate [cytosol]
   Genes: (WP_069689950.1 and WP_069691841.1 and WP_069691845.1 and WP_069691846.1) or (WP_069691345.1 and WP_069693781.1 and WP_083269548.1 and WP_083269970.1)

55. L-glutamate transport via proton symport, reversible (periplasm)
   L-Glutamate [periplasm] + H+ [periplasm] <-> L-Glutamate [cytosol] + H+ [cytosol]
   Genes: WP_069693647.1 and WP_069693648.1 and WP_083269915.1

56. Glycine betaine transport via ABC system (periplasm)
   ATP [cytosol] + H2O [cytosol] + Glycine betaine [periplasm] -> ADP [cytosol] + Glycine betaine [cytosol] + H+ [cytosol] + Phosphate [cytosol]
   Genes: (WP_069692063.1 and WP_069692064.1 and WP_069692065.1) or (WP_069692063.1 and WP_069692065.1 and WP_069692066.1)

57. Glycine betaine transport via proton symport (periplasm)
   Glycine betaine [periplasm] + H+ [periplasm] -> Glycine betaine [cytosol] + H+ [cytosol]
   Genes: WP_083269894.1

58. Sn-Glycerol 2-phosphate transport via ABC system (periplasm)
   ATP [cytosol] + H2O [cytosol] + Glycerol 2-phosphate [periplasm] -> ADP [cytosol] + Glycerol 2-phosphate [cytosol] + H+ [cytosol] + Phosphate [cytosol]
   Genes: WP_069688753.1 and WP_069689703.1 and WP_069689705.1 and WP_069689706.1

59. Sn-Glycerol 3-phosphate transport via ABC system (periplasm), EC 3.6.3.20
   ATP [cytosol] + H2O [cytosol] + Glycerol 3-phosphate [periplasm] -> ADP [cytosol] + Glycerol 3-phosphate [cytosol] + H+ [cytosol] + Phosphate [cytosol]
   Genes: WP_069688753.1 and WP_069689703.1 and WP_069689705.1 and WP_069689706.1

60. Glycerol transport via channel (periplasm)
   Glycerol [cytosol] <-> Glycerol [periplasm]
   Genes: none (spontaneous)

61. H2O transport via diffusion (periplasm)
   H2O [periplasm] <-> H2O [cytosol]
   Genes: WP_069691084.1 (can also be spontaneous)

62. Hexanoate transport via proton symport, reversible (periplasm)
   H+ [periplasm] + Hexanoate (n-C6:0) [periplasm] <-> H+ [cytosol] + Hexanoate (n-C6:0) [cytosol]

63. L-histidine transport via ABC system (periplasm), EC 3.6.3.21
   ATP [cytosol] + H2O [cytosol] + L-Histidine [periplasm] -> ADP [cytosol] + H+ [cytosol] + L-Histidine [cytosol] + Phosphate [cytosol]
   Genes: (WP_069690738.1 and WP_069693081.1) or (WP_069691345.1 and WP_069693781.1 and WP_083269548.1 and WP_083269970.1)

64. H+/K+ gastric/non-gastric P-ATPase and ABC ATPase (periplasm), EC 3.6.3.12
   ATP [cytosol] + H2O [cytosol] + Potassium [periplasm] -> ADP [cytosol] + Potassium [cytosol] + Phosphate [cytosol] + H+ [periplasm]
   Genes: WP_069691609.1 and WP_069691610.1 and WP_069691611.1

65. ICITt kt
   H+ [periplasm] + Isocitrate [periplasm] <-> H+ [cytosol] + Isocitrate [cytosol]
   Genes: WP_069694208.1 or WP_083269800.1

66. L-isoleucine transport via ABC system (periplasm)
   ATP [cytosol] + H2O [cytosol] + L-Isoleucine [periplasm] -> ADP [cytosol] + H+ [cytosol] + L-Isoleucine [cytosol] + Phosphate [cytosol]
   Genes: (WP_069691345.1 and WP_069693781.1 and WP_083269548.1 and WP_083269970.1) or (WP_069689556.1 and WP_069691810.1 and WP_069693214.1 and WP_069693215.1 and WP_083269590.1) or (WP_069691043.1 and WP_069692293.1 and WP_069692294.1 and WP_069692295.1 and WP_069693920.1) or (WP_069691043.1 and WP_069692293.1 and WP_069692294.1 and WP_069693218.1 and WP_069693920.1) or (WP_069691043.1 and WP_069692293.1 and WP_069692294.1 and WP_069693218.1 and WP_083269487.1) or (WP_069691043.1 and WP_069692293.1 and WP_069692294.1 and WP_069693920.1 and WP_069694104.1) or (WP_069692293.1 and WP_069692294.1 and WP_069692295.1 and WP_069693920.1 and WP_069693921.1)

67. Isethionate transport via ABC system (periplasm)
   ATP [cytosol] + H2O [cytosol] + Isethionic acid [periplasm] -> ADP [cytosol] + H+ [cytosol] + Isethionic acid [cytosol] + Phosphate [cytosol]
   Genes: (WP_069688351.1 and WP_083269023.1 and WP_083269024.1) or (WP_069690598.1 and WP_069692330.1 and WP_083269202.1) or (WP_069692328.1 and WP_083269023.1 and WP_083269024.1) or (WP_069692328.1 and WP_083269023.1 and WP_083269202.1)

68. KDO(2)-lipid IV A transport via ABC system (periplasm)
   ATP [cytosol] + H2O [cytosol] + KDO(2)-lipid IV(A) [cytosol] -> ADP [cytosol] + H+ [cytosol] + Phosphate [cytosol] + KDO(2)-lipid IV(A) [periplasm]
   Genes: WP_083269109.1

69. Lactose transport via proton aniport (periplasm)
   Lactose [cytosol] + H+ [periplasm] -> H+ [cytosol] + Lactose [periplasm]
   Genes: WP_069692035.1 or WP_083269695.1

70. L-leucine transport via ABC system (periplasm)
   ATP [cytosol] + H2O [cytosol] + L-Leucine [periplasm] -> ADP [cytosol] + H+ [cytosol] + L-Leucine [cytosol] + Phosphate [cytosol]
   Genes: (WP_069691345.1 and WP_069693781.1 and WP_083269548.1 and WP_083269970.1) or (WP_069692293.1 and WP_069692294.1 and WP_069693920.1 and WP_069694104.1) or (WP_069689540.1 and WP_069692293.1 and WP_069692294.1 and WP_069693218.1 and WP_083269487.1) or (WP_069689556.1 and WP_069691810.1 and WP_069693214.1 and WP_069693215.1 and WP_083269590.1) or (WP_069691043.1 and WP_069692293.1 and WP_069692294.1 and WP_069692295.1 and WP_069693920.1) or (WP_069691043.1 and WP_069692293.1 and WP_069692294.1 and WP_069693218.1 and WP_069693920.1) or (WP_069691043.1 and WP_069692293.1 and WP_069692294.1 and WP_069693218.1 and WP_083269487.1) or (WP_069691043.1 and WP_069692293.1 and WP_069692294.1 and WP_069693920.1 and WP_069694104.1) or (WP_069692293.1 and WP_069692294.1 and WP_069692295.1 and WP_069693920.1 and WP_069693921.1)

71. D-Malate transport via proton symport (2 H) (periplasm)
   2 H+ [periplasm] + D-Malate [periplasm] -> 2 H+ [cytosol] + D-Malate [cytosol]
   Genes: WP_069688758.1

72. Malate transport via proton symport (2 H) (periplasm)
   2 H+ [periplasm] + L-Malate [periplasm] -> 2 H+ [cytosol] + L-Malate [cytosol]
   Genes: WP_069688758.1

73. Methanol reversible transport via diffusion (periplasm)
   Methanol [periplasm] <-> Methanol [cytosol]
   Genes: none (spontaneous)

74. L-methionine transport via ABC system (periplasm)
   ATP [cytosol] + H2O [cytosol] + L-Methionine [periplasm] -> ADP [cytosol] + H+ [cytosol] + L-Methionine [cytosol] + Phosphate [cytosol]
   Genes: (WP_069689673.1 and WP_069693481.1) or (WP_069689673.1 and WP_069689674.1 and WP_069693481.1) or (WP_069691345.1 and WP_069693781.1 and WP_083269548.1 and WP_083269970.1)

75. Methanesulfonate transport via ABC system (periplasm)
   ATP [cytosol] + H2O [cytosol] + Methanesulfonate [periplasm] -> ADP [cytosol] + H+ [cytosol] + Methanesulfonate [cytosol] + Phosphate [cytosol]
   Genes: (WP_069688351.1 and WP_083269023.1 and WP_083269024.1) or (WP_069690598.1 and WP_069692330.1 and WP_083269202.1) or (WP_069692328.1 and WP_083269023.1 and WP_083269024.1) or (WP_069692328.1 and WP_083269023.1 and WP_083269202.1)

76. Nitrate transport via ABC system (periplasm), EC 3.6.3.26
   ATP [cytosol] + H2O [cytosol] + Nitrate [periplasm] -> ADP [cytosol] + H+ [cytosol] + Nitrate [cytosol] + Phosphate [cytosol]
   Genes: WP_069690486.1 and WP_069693615.1

Subsystem: Transport, Inner Membrane